Organism: Indicator maculatus. Proteins placed by automatic annotation (unreviewed entries).

Sub-pathway: 5,6,7,8-tetrahydrofolate from 7,8-dihydrofolate
Step 1 of 1: dihydrofolate reductase (EC 1.5.1.3). Genes: Dhfr (INDMAC_R05271, A0A7L1GTW9)
  (6S)-5,6,7,8-tetrahydrofolate + NADP(+) = 7,8-dihydrofolate + NADPH + H(+) [RHEA:15009]

Pathway: tetrahydrofolate biosynthesis (cofactor biosynthesis) in Indicator maculatus.
